Glycine, serine, alanine, and threonine metabolism in Oceanobacillus limi IBRC M 10780
Subsystem of EMBL GEMs Oceanobacillus limi IBRC M 10780, a genome-scale metabolic model of Oceanobacillus limi IBRC M 10780. It holds 3 reactions and 1 gene.
The model file names no subsystems; reactions are grouped by the subsystem or pathway that their identifiers have in BiGG, VMH, KEGG or MetaCyc, so a group may be only a fragment of its pathway.

1. HSDx, EC 1.1.1.3
   L-Homoserine + NAD+ <=> L-Aspartate 4-semialdehyde + H+ + NADH  (cytosol)

2. L-allo-Threonine Aldolase (THRA2i), EC 4.1.2.5
   L-Allo-threonine => Acetaldehyde + Glycine  (cytosol)
   Genes: WP_090869945.1

3. Threonine aldolase (THRAi), EC 4.1.2.5
   L-Threonine => Acetaldehyde + Glycine  (cytosol)
   Genes: WP_090869945.1